Regulation of lemma joint development and leaf angle by cytokinin

Organism: Ananas comosus
Source: Plant Reactome R-ACO-9828944; GO: gravitropism (GO:0009630)

Inferred computationally, by protein orthology, from the curated rice pathway; names of forms and residue numbers follow that pathway's proteins.

Parent pathway: Shoot gravitropism: development, growth, and architecture of shoot in response to gravity

Steps (the source gives no order):

(1) Degradation of isopentenyladenine
Inputs: H+ + H2O + FAD + isopentenyladenine
Outputs: FADH2 + 3-methyl-2-butenal + Adenine
Location: endoplasmic reticulum lumen
Catalysed by: CKX3 (LOC109713742), cytokinin dehydrogenase activity (EC 1.5.99.12)
Where:
  isopentenyladenine = N(6)-dimethylallyladenine
  3-methyl-2-butenal = 3-methylbut-2-enal

(2) Degradation of trans-zeatin
Inputs: H+ + H2O + FAD + trans-zeatin
Outputs: FADH2 + Adenine + 3-methyl-4-trans-hydroxy-2-butenal
Location: endoplasmic reticulum lumen

(3) Degradation of trans-zeatin riboside
Inputs: H+ + H2O + FAD + trans-zeatin riboside
Outputs: FADH2 + adenosine + 3-methyl-4-trans-hydroxy-2-butenal
Location: endoplasmic reticulum lumen
Where:
  trans-zeatin riboside = 9-ribosyl-trans-zeatin

Participating genes (1): LOC109713742